A KEGG organism pathway
Organism: Sinorhizobium chiapasense (Prokaryotes > Bacteria > Alphaproteobacteria > Sinorhizobium)
Projected from a reference pathway through KEGG orthologs, so not all of it need apply to this organism.

Reactions:
Phthalate => cis-4,5-Dihydroxycyclohexa-1(6),2-diene-1,2-dicarboxylate. Phthalate + Oxygen + NADH + H+ <=> cis-4,5-Dihydroxycyclohexa-1(6),2-diene-1,2-dicarboxylate + NAD+ (R03630, EC 1.14.12.7). Catalysed by phthalate 4,5-dioxygenase: RB548_27180.
4,5-Dihydroxyphthalate => 3,4-Dihydroxybenzoate. 4,5-Dihydroxyphthalate <=> 3,4-Dihydroxybenzoate + CO2 (R01635, EC 4.1.1.55). Catalysed by 4,5-dihydroxyphthalate decarboxylase: RB548_27145, RB548_27205.
3,4-Dihydroxybenzoate => 3-Carboxy-cis,cis-muconate. 3,4-Dihydroxybenzoate + Oxygen <=> 3-Carboxy-cis,cis-muconate (R01631, EC 1.13.11.3). Catalysed by protocatechuate 3,4-dioxygenase, alpha subunit: pcaG (RB548_25745); protocatechuate 3,4-dioxygenase, beta subunit: pcaH (RB548_25740).
4-Hydroxyphthalate => 3-Hydroxybenzoate. 4-Hydroxyphthalate <=> 3-Hydroxybenzoate + CO2 (R05375, EC 4.1.1.55). Catalysed by 4,5-dihydroxyphthalate decarboxylase: RB548_27145, RB548_27205.
Fluorene => Fluoren-9-ol. Fluorene + Oxygen + NADH + H+ <=> Fluoren-9-ol + NAD+ + H2O (R05422, EC 1.14.12.12, 1.14.12.-). Catalysed by naphthalene 1,2-dioxygenase ferredoxin component: RB548_27175.
Fluorene => (+)-(3S,4R)-cis-3,4-Dihydroxy-3,4-dihydrofluorene. Fluorene + Oxygen + NADH + H+ <=> (+)-(3S,4R)-cis-3,4-Dihydroxy-3,4-dihydrofluorene + NAD+ (R05423, EC 1.14.12.12). Catalysed by naphthalene 1,2-dioxygenase ferredoxin component: RB548_27175.
2-Carboxybenzaldehyde => Phthalate. 2-Carboxybenzaldehyde + NAD+ + H2O <=> Phthalate + NADH + H+ (R05643, EC 1.2.1.78). Catalysed by 2-formylbenzoate dehydrogenase: RB548_29495.
Anthracene => Anthracene-cis-1,2-dihydrodiol. Anthracene + Oxygen + NADH + H+ <=> Anthracene-cis-1,2-dihydrodiol + NAD+ (R07704, EC 1.14.12.12). Catalysed by naphthalene 1,2-dioxygenase ferredoxin component: RB548_27175.
Benzo[a]pyrene => Benzo[a]pyrene-cis-9,10-dihydrodiol. Benzo[a]pyrene + Oxygen + NADH + H+ <=> Benzo[a]pyrene-cis-9,10-dihydrodiol + NAD+ (R09159, EC 1.14.12.12). Catalysed by naphthalene 1,2-dioxygenase ferredoxin component: RB548_27175.

This pathway is Polycyclic aromatic hydrocarbon degradation - Sinorhizobium chiapasense.
KEGG pathway schp00624
Class: Metabolism > Xenobiotics biodegradation and metabolism
